Organism: Algoriphagus ornithinivorans. Proteins placed by automatic annotation (unreviewed entries).

Member: beta-ketoacyl-[acyl-carrier-protein] synthase III (EC 2.3.1.180). Genes: fabH (SAMN04488519_110122, A0A1I5IYA1), fabH (SAMN04488519_11128, A0A1I5J319)
  malonyl-[ACP] + acetyl-CoA + H(+) = 3-oxobutanoyl-[ACP] + CO2 + CoA [RHEA:12080]
Member: 3-oxoacyl-[acyl-carrier-protein] reductase (EC 1.1.1.100). Genes: SAMN04488519_11217 (A0A1I5JCL5)
  a (3R)-hydroxyacyl-[ACP] + NADP(+) = a 3-oxoacyl-[ACP] + NADPH + H(+) [RHEA:17397]
Member: beta-ketoacyl-[acyl-carrier-protein] synthase I (EC 2.3.1.41); beta-ketoacyl-[acyl-carrier-protein] synthase II (EC 2.3.1.179). Genes: SAMN04488519_10239 (A0A1I5BU85)
  a fatty acyl-[ACP] + malonyl-[ACP] + H(+) = a 3-oxoacyl-[ACP] + holo-[ACP] + CO2 [RHEA:22836]
  (9Z)-hexadecenoyl-[ACP] + malonyl-[ACP] + H(+) = 3-oxo-(11Z)-octadecenoyl-[ACP] + holo-[ACP] + CO2 [RHEA:55040]
Other members. Genes: acpP (SAMN04488519_10240, A0A1I5BUB5), SAMN04488519_110120 (A0A1I5IZ62)

Pathway: fatty acid biosynthesis (lipid metabolism) in Algoriphagus ornithinivorans.
